MBD3: predicted functional interactions
Reactome functional interaction network. Organism: Homo sapiens.

MBD3 has a predicted functional interaction (classifier score) with BCL11A (0.94), BCOR (0.89), BPTF (0.91), BRMS1L (0.96), CDK2AP1 (0.90), CHD5 (0.96), CIC (0.91), DDX5 (0.88), DMAP1 (0.92), EED (0.91), EZH2 (0.89), FASN (0.88), HIC1 (0.89), HNRNPC (0.88), IKZF1 (0.92), KDM5B (0.94), L3MBTL1 (0.88), L3MBTL2 (0.95), LARP7 (0.89), MBD3L1 (0.94), MCRS1 (0.91), MEPCE (0.89), MTF2 (0.89), MXD1 (0.89), NANOG (0.91), NELFB (0.90), PARP1 (0.88), POU5F1 (0.91), SALL1 (0.89), SAP130 (0.91), SATB1 (0.89), SETD1B (0.89), SIN3A (0.95), SIN3B (0.97), SMARCA1 (0.89), SMARCA5 (0.91), SOX2 (0.93), SUZ12 (0.94), TAF10 (0.92), TAF6 (0.89), TET1 (0.89), TRIM27 (0.89), TRRAP (0.91), WDR5 (0.91), ZBTB4 (0.88), ZBTB7A (0.94), ZGPAT (0.91), ZMYND8 (0.88), ZNF219 (0.91).